Organism: Pseudooceanicola marinus. Proteins placed by automatic annotation (unreviewed entries).

Sub-pathway: (S)-tetrahydrodipicolinate from L-aspartate
Step 1 of 4: aspartate kinase (EC 2.7.2.4). Genes: lysC (PSM7751_01575, A0A1X6Z024)
  L-aspartate + ATP = 4-phospho-L-aspartate + ADP [RHEA:23776]
Step 2 of 4: aspartate-semialdehyde dehydrogenase (EC 1.2.1.11). Genes: asd2 (PSM7751_03007, A0A1X6ZSM0)
  L-aspartate 4-semialdehyde + phosphate + NADP(+) = 4-phospho-L-aspartate + NADPH + H(+) [RHEA:24284]
Step 3 of 4: 4-hydroxy-tetrahydrodipicolinate synthase (EC 4.3.3.7). Genes: dapA_2 (PSM7751_03047, A0A1X6ZTH9)
  L-aspartate 4-semialdehyde + pyruvate = (2S,4S)-4-hydroxy-2,3,4,5-tetrahydrodipicolinate + H2O + H(+) [RHEA:34171]
Step 4 of 4: 4-hydroxy-tetrahydrodipicolinate reductase (EC 1.17.1.8). Genes: dapB (PSM7751_03157, A0A1X6ZUX0)
  (S)-2,3,4,5-tetrahydrodipicolinate + NADP(+) + H2O = (2S,4S)-4-hydroxy-2,3,4,5-tetrahydrodipicolinate + NADPH + H(+) [RHEA:35331]
  (S)-2,3,4,5-tetrahydrodipicolinate + NAD(+) + H2O = (2S,4S)-4-hydroxy-2,3,4,5-tetrahydrodipicolinate + NADH + H(+) [RHEA:35323]

Sub-pathway: LL-2,6-diaminopimelate from (S)-tetrahydrodipicolinate (succinylase route)
Step 1 of 3: 2,3,4,5-tetrahydropyridine-2,6-dicarboxylate N-succinyltransferase (EC 2.3.1.117). Genes: dapD (PSM7751_03115, A0A1X6ZUU7)
  (S)-2,3,4,5-tetrahydrodipicolinate + succinyl-CoA + H2O = (S)-2-succinylamino-6-oxoheptanedioate + CoA [RHEA:17325]
Step 3 of 3: succinyl-diaminopimelate desuccinylase (EC 3.5.1.18). Genes: dapE_4 (PSM7751_03120, A0A1X6ZUA9)
  N-succinyl-(2S,6S)-2,6-diaminopimelate + H2O = (2S,6S)-2,6-diaminopimelate + succinate [RHEA:22608]

Sub-pathway: DL-2,6-diaminopimelate from LL-2,6-diaminopimelate
Step 1 of 1: diaminopimelate epimerase (EC 5.1.1.7). Genes: dapF (PSM7751_02761, A0A1X6ZMY9)
  (2S,6S)-2,6-diaminopimelate = meso-2,6-diaminopimelate [RHEA:15393]

Sub-pathway: L-lysine from DL-2,6-diaminopimelate
Step 1 of 1: diaminopimelate decarboxylase (EC 4.1.1.20). Genes: lysA (PSM7751_01771, A0A1X6Z583)
  meso-2,6-diaminopimelate + H(+) = L-lysine + CO2 [RHEA:15101]

Pathway: L-lysine biosynthesis via DAP pathway (amino-acid biosynthesis) in Pseudooceanicola marinus.
